ammonia assimilation cycle III

Organism: Dokdonia sp. MED134
Source: GCF_000152925Cyc (gene list; steps from MetaCyc) (computationally predicted pathway/genome database)

Reactions in order:
1. ammonia + 2-oxoglutarate + NADPH + 2 H+ => L-glutamate + NADP+ + H2O (RXN-20084)
   follows step 3
2. ammonium + L-glutamate + ATP => H+ + L-glutamine + ADP + phosphate (EC 6.3.1.2; GLUTAMINESYN-RXN)
3. L-glutamine + H2O => L-glutamate + ammonia + H+ (EC 3.5.1.38, 3.5.1.2; GLUTAMIN-RXN)

Genes (3): MED134_RS03835, MED134_RS03830, gltD

Identifier: AMMASSIM-PWY
Synonyms: ammonia assimilation III; GS/GOGAT pathway
Pathway class: Ammonia Assimilation
Part of: L-glutamate and L-glutamine biosynthesis
Expected taxonomic range: Fungi; Bacteria
